A KEGG organism pathway
Organism: Dokdonella koreensis (Prokaryotes > Bacteria > other Gammaproteobacteria > Dokdonella)
The steps and any description are KEGG's general ones. This genome's genes are matched to them by orthology.

Reaction sequence 1 (genes listed for only part of it):
1) CO2 + D-Ribulose 1,5-bisphosphate => 3-Phospho-D-glycerate. D-Ribulose 1,5-bisphosphate + CO2 + H2O <=> 2 3-Phospho-D-glycerate (R00024, EC 4.1.1.39). Catalysed by ribulose-bisphosphate carboxylase large chain: I596_2491; ribulose-bisphosphate carboxylase small chain: I596_2492.
2) 3-Phospho-D-glycerate => 3-Phospho-D-glyceroyl phosphate. ATP + 3-Phospho-D-glycerate <=> ADP + 3-Phospho-D-glyceroyl phosphate (R01512, EC 2.7.2.3). Catalysed by phosphoglycerate kinase: I596_898.
3) 3-Phospho-D-glyceroyl phosphate => D-Glyceraldehyde 3-phosphate. D-Glyceraldehyde 3-phosphate + Orthophosphate + NAD+ <=> 3-Phospho-D-glyceroyl phosphate + NADH + H+ (R01061, EC 1.2.1.12). Catalysed by glyceraldehyde 3-phosphate dehydrogenase (phosphorylating): I596_837.
4) D-Glyceraldehyde 3-phosphate <=> Glycerone phosphate (R01015, EC 5.3.1.1). Catalysed by triosephosphate isomerase (TIM): I596_1336.
5) D-Glyceraldehyde 3-phosphate + Glycerone phosphate => D-Fructose 1,6-bisphosphate. D-Fructose 1,6-bisphosphate <=> Glycerone phosphate + D-Glyceraldehyde 3-phosphate (R01068, EC 4.1.2.13). Catalysed by fructose-bisphosphate aldolase, class I: I596_1084; fructose-bisphosphate aldolase, class II: I596_2498.
6) D-Fructose 1,6-bisphosphate => D-Fructose 6-phosphate. D-Fructose 1,6-bisphosphate + H2O <=> D-Fructose 6-phosphate + Orthophosphate (R00762, EC 3.1.3.11). Catalysed by fructose-1,6-bisphosphatase I / sedoheptulose-1,7-bisphosphatase: I596_2494; fructose-1,6-bisphosphatase I: I596_284.
7) D-Fructose 6-phosphate + D-Glyceraldehyde 3-phosphate <=> D-Erythrose 4-phosphate + D-Xylulose 5-phosphate (R01067, EC 2.2.1.1). Catalysed by transketolase: I596_2496, I596_847.
8) D-Erythrose 4-phosphate + Glycerone phosphate => Sedoheptulose 1,7-bisphosphate. Sedoheptulose 1,7-bisphosphate <=> Glycerone phosphate + D-Erythrose 4-phosphate (R01829, EC 4.1.2.13). Catalysed by fructose-bisphosphate aldolase, class I: I596_1084; fructose-bisphosphate aldolase, class II: I596_2498.
9) From the product of step 7: D-Erythrose 4-phosphate + D-Fructose 6-phosphate => Sedoheptulose 7-phosphate + D-Glyceraldehyde 3-phosphate. Reaction R08575. No gene is listed for this step.
10) From the product of step 8: Sedoheptulose 1,7-bisphosphate => Sedoheptulose 7-phosphate. Sedoheptulose 1,7-bisphosphate + H2O <=> Sedoheptulose 7-phosphate + Orthophosphate (R01845, EC 3.1.3.11, 3.1.3.37). Catalysed by fructose-1,6-bisphosphatase I / sedoheptulose-1,7-bisphosphatase: I596_2494.
11) Sedoheptulose 7-phosphate + D-Glyceraldehyde 3-phosphate <=> D-Ribose 5-phosphate + D-Xylulose 5-phosphate (R01641, EC 2.2.1.1). Catalysed by transketolase: I596_2496, I596_847.
12) D-Ribose 5-phosphate <=> D-Ribulose 5-phosphate (R01056, EC 5.3.1.6). Catalysed by ribose 5-phosphate isomerase A: I596_966.
13) From the product of step 11: D-Xylulose 5-phosphate => D-Ribulose 5-phosphate. D-Ribulose 5-phosphate <=> D-Xylulose 5-phosphate (R01529, EC 5.1.3.1). Catalysed by ribulose-phosphate 3-epimerase: I596_1577, I596_2499.
14) D-Ribulose 5-phosphate => D-Ribulose 1,5-bisphosphate. ATP + D-Ribulose 5-phosphate <=> ADP + D-Ribulose 1,5-bisphosphate (R01523, EC 2.7.1.19). Catalysed by phosphoribulokinase: I596_2495.

Reaction sequence 2:
1) Phosphoenolpyruvate + CO2 => Oxaloacetate. Orthophosphate + Oxaloacetate <=> H2O + Phosphoenolpyruvate + CO2 (R00345, EC 4.1.1.31). Catalysed by phosphoenolpyruvate carboxylase: I596_2920.
2) Oxaloacetate => (S)-Malate. (S)-Malate + NAD+ <=> Oxaloacetate + NADH + H+ (R00342, EC 1.1.1.37). Catalysed by malate dehydrogenase: I596_3073.

Further reactions:
- (S)-Malate <=> Pyruvate + CO2. (S)-Malate + NADP+ <=> Pyruvate + CO2 + NADPH + H+ (R00216, EC 1.1.1.40). Catalysed by malate dehydrogenase (oxaloacetate-decarboxylating)(NADP+): I596_2947.

Compounds on the reference map, across all species:
H2O; CO2; Pyruvate; Oxaloacetate; L-Alanine; L-Aspartate; Phosphoenolpyruvate; D-Fructose 6-phosphate; Glycerone phosphate; D-Ribose 5-phosphate; D-Glyceraldehyde 3-phosphate; (S)-Malate; 3-Phospho-D-glycerate; D-Ribulose 5-phosphate; D-Xylulose 5-phosphate; 3-Phospho-D-glyceroyl phosphate; D-Erythrose 4-phosphate; D-Fructose 1,6-bisphosphate; Sedoheptulose 1,7-bisphosphate; D-Ribulose 1,5-bisphosphate; Sedoheptulose 7-phosphate

The pathway described above: Carbon fixation in photosynthetic organisms - Dokdonella koreensis
KEGG pathway dko00710
Class: Metabolism > Energy metabolism

Modules complete in this genome:
- CAM (Crassulacean acid metabolism), dark (M00168)
- Reductive pentose phosphate cycle (Calvin cycle) (M00165)

Related pathways:
- Glycolysis / Gluconeogenesis; Phenylalanine, tyrosine and tryptophan biosynthesis; Glyoxylate and dicarboxylate metabolism; Other carbon fixation pathways
